L-arginine biosynthesis in Vibrio azureus NBRC 104587

Class: Amino-acid biosynthesis. Proteins placed by automatic annotation (unreviewed entries).

Sub-pathway: L-ornithine from N(2)-acetyl-L-ornithine (linear)
Step 1 of 1: acetylornithine deacetylase (EC 3.5.1.16). Genes: argE (VAZ01S_057_00380, U3CFC7)
  N(2)-acetyl-L-ornithine + H2O = L-ornithine + acetate [RHEA:15941]

Sub-pathway: N(2)-acetyl-L-ornithine from L-glutamate
Step 1 of 4: amino-acid N-acetyltransferase (EC 2.3.1.1). Genes: argA (VAZ01S_010_00760, U3C7K1)
  L-glutamate + acetyl-CoA = N-acetyl-L-glutamate + CoA + H(+) [RHEA:24292]
Step 2 of 4: acetylglutamate kinase (EC 2.7.2.8). Genes: argB (VAZ01S_057_00360, U3AAN9)
  N-acetyl-L-glutamate + ATP = N-acetyl-L-glutamyl 5-phosphate + ADP [RHEA:14629]
Step 3 of 4: N-acetyl-gamma-glutamyl-phosphate reductase (EC 1.2.1.38). Genes: argC (VAZ01S_057_00370, U3AUS6)
  N-acetyl-L-glutamate 5-semialdehyde + phosphate + NADP(+) = N-acetyl-L-glutamyl 5-phosphate + NADPH + H(+) [RHEA:21588]
Step 4 of 4: acetylornithine transaminase (EC 2.6.1.11). Genes: argD (VAZ01S_063_00250, U3C6Y2)
  N(2)-acetyl-L-ornithine + 2-oxoglutarate = N-acetyl-L-glutamate 5-semialdehyde + L-glutamate [RHEA:18049]

Sub-pathway: carbamoyl phosphate from bicarbonate
Step 1 of 1: carbamoyl-phosphate synthase (glutamine-hydrolyzing) (EC 6.3.5.5). Genes: carA (VAZ01S_038_00320, U3CCT0)
  hydrogencarbonate + L-glutamine + 2 ATP + H2O = carbamoyl phosphate + L-glutamate + 2 ADP + phosphate + 2 H(+) [RHEA:18633]
  L-glutamine + H2O = L-glutamate + NH4(+) [RHEA:15889]
Step 1 of 1: carbamoyl-phosphate synthase (glutamine-hydrolyzing) (EC 6.3.5.5); carbamoyl-phosphate synthase (ammonia) (EC 6.3.4.16). Genes: carB (VAZ01S_038_00330, U3C3Z0)
  hydrogencarbonate + L-glutamine + 2 ATP + H2O = carbamoyl phosphate + L-glutamate + 2 ADP + phosphate + 2 H(+) [RHEA:18633]
  hydrogencarbonate + NH4(+) + 2 ATP = carbamoyl phosphate + 2 ADP + phosphate + 2 H(+) [RHEA:18029]

Sub-pathway: L-arginine from L-ornithine and carbamoyl phosphate
Step 2 of 3: argininosuccinate synthase (EC 6.3.4.5). Genes: argG (VAZ01S_057_00350, U3ATB1)
  L-citrulline + L-aspartate + ATP = 2-(N(omega)-L-arginino)succinate + AMP + diphosphate + H(+) [RHEA:10932]
Step 3 of 3: argininosuccinate lyase (EC 4.3.2.1). Genes: argH (VAZ01S_057_00340, U3C6H5)
  2-(N(omega)-L-arginino)succinate = fumarate + L-arginine [RHEA:24020]

Not placed at a step:
Other members. Genes: argR (VAZ01S_027_00590, U3A6I0)
